Organism: Rhizopus microsporus ATCC 52813. Proteins placed by automatic annotation (unreviewed entries).

Other members. Genes: RHIMIDRAFT_279668 (A0A2G4SXP3), RHIMIDRAFT_201258 (A0A2G4SXR1)

Pathway: biotin biosynthesis (cofactor biosynthesis) in Rhizopus microsporus ATCC 52813.
